One subsystem of egg_c (haecon-GEM), a genome-scale metabolic model of Haemonchus contortus: 6 reactions and 38 genes.

reaction | equation | compartment | EC | gene rule | PMID
diphosphate phosphohydrolase | H2O + PPi -> H+ + 2 Pi | cytosol | 3.6.1.1 | V3C99_010158 | -
MAR06911 | FADH2 + ubiquinone -> FAD + ubiquinol | mitochondria | 1.5.5.1 | V3C99_001244 or V3C99_003425 or V3C99_003484 or V3C99_003492 or V3C99_003607 or V3C99_003658 or V3C99_009268 or V3C99_012080 or V3C99_015081 | -
diphosphate phosphohydrolase | H2O + PPi -> H+ + 2 Pi | mitochondria | 3.6.1.1 | V3C99_010158 | -
ATP phosphohydrolase | ADP [mitochondria] + Pi [mitochondria] + 3 H+ [inner mitochondria] -> ATP [mitochondria] + 2 H+ [mitochondria] + H2O [mitochondria] | several | 3.6.1.3, 3.6.1.5, 3.6.3.1, 3.6.3.10, 3.6.3.14, 3.6.3.8, 3.6.3.9, 3.6.4.3, 3.6.4.4, 3.6.4.6, 3.6.4.12, 3.6.4.13 | (V3C99_011535 or V3C99_011542) and V3C99_001405 and V3C99_002578 and V3C99_003469 and V3C99_003864 and V3C99_006686 and V3C99_010976 and V3C99_011137 and V3C99_011486 and V3C99_011745 and V3C99_017007 and V3C99_019045 | -
ferrocytochrome-c:oxygen oxidoreductase | 4 ferrocytochrome C [mitochondria] + 8 H+ [mitochondria] + O2 [mitochondria] -> 4 ferricytochrome C [mitochondria] + 2 H2O [mitochondria] + 4 H+ [inner mitochondria] | several | 1.9.3.1 | (V3C99_001452 or V3C99_001454) and V3C99_000381 and V3C99_002924 and V3C99_003210 and V3C99_004339 and V3C99_005561 | -
MAR06918 | 2 ferricytochrome C [mitochondria] + 2 H+ [mitochondria] + ubiquinol [mitochondria] -> 2 ferrocytochrome C [mitochondria] + ubiquinone [mitochondria] + 4 H+ [inner mitochondria] | several | 1.10.2.2 | V3C99_002849 and V3C99_003886 and V3C99_006220 and V3C99_009999 and V3C99_010272 and V3C99_015521 and V3C99_016285 and V3C99_019038 | -

Genes: V3C99_010158, V3C99_001244, V3C99_003425, V3C99_003484, V3C99_003492, V3C99_003607, V3C99_003658, V3C99_009268, V3C99_012080, V3C99_015081, V3C99_001452, V3C99_001454, V3C99_000381, V3C99_002924, V3C99_003210, V3C99_004339, V3C99_005561, V3C99_011535, V3C99_011542, V3C99_001405, V3C99_002578, V3C99_003469, V3C99_003864, V3C99_006686, V3C99_010976, V3C99_011137, V3C99_011486, V3C99_011745, V3C99_017007, V3C99_019045, V3C99_002849, V3C99_003886, V3C99_006220, V3C99_009999, V3C99_010272, V3C99_015521, V3C99_016285, V3C99_019038

Subsystem: Oxidative phosphorylation